DTTP biosynthesis in Tamilnaduibacter salinus

Class: Pyrimidine metabolism. Proteins placed by automatic annotation (unreviewed entries).

Member: thymidylate synthase (EC 2.1.1.45). Genes: thyA (CF392_07885, A0A2A2I4H5)
  dUMP + (6R)-5,10-methylene-5,6,7,8-tetrahydrofolate = 7,8-dihydrofolate + dTMP [RHEA:12104]
